# Cell cycle organisation > mitosis and meiosis > chromatin condensation > condensin I complex > component CAP-G

Organism: Triticum turgidum
Source: MapMan bin assignment (PLAZA 5.0)

Genes assigned to this bin (2):
- TRITD7Bv1G046020
- TRITD7Av1G070150

Identifier: 13.3.1.2.2
Parent bin: Cell cycle organisation > mitosis and meiosis > chromatin condensation > condensin I complex
